MapMan bin: RNA biosynthesis > RNA polymerase II-dependent transcription > transcription initiation > SNAP snRNA transcription factor complex
Species: Spirodela polyrhiza
Database: MapMan bin assignment (PLAZA 5.0)
Identifier: 15.3.3.7
Parent bin: RNA biosynthesis > RNA polymerase II-dependent transcription > transcription initiation
Child terms with annotated genes: RNA biosynthesis > RNA polymerase II-dependent transcription > transcription initiation > SNAP snRNA transcription factor complex > component SNAPC1 (1); RNA biosynthesis > RNA polymerase II-dependent transcription > transcription initiation > SNAP snRNA transcription factor complex > component SNAPC3/SRD2 (1); RNA biosynthesis > RNA polymerase II-dependent transcription > transcription initiation > SNAP snRNA transcription factor complex > component SNAPC4 (1)

RNA biosynthesis > RNA polymerase II-dependent transcription > transcription initiation > SNAP snRNA transcription factor complex > component SNAPC1 (1):
Spipo9G0027300

RNA biosynthesis > RNA polymerase II-dependent transcription > transcription initiation > SNAP snRNA transcription factor complex > component SNAPC3/SRD2 (1):
- Spipo19G0035300

RNA biosynthesis > RNA polymerase II-dependent transcription > transcription initiation > SNAP snRNA transcription factor complex > component SNAPC4 (1):
Spipo14G0039900
